# Nitrogen metabolism - Laccaria bicolor
KEGG pathway lbc00910
Organism: Laccaria bicolor (Eukaryotes > Fungi > Basidiomycetes > Agaricomycetes)
Projected from a reference pathway through KEGG orthologs, so not all of it need apply to this organism.
Class: Metabolism > Energy metabolism

## Assimilatory nitrate reduction, nitrate => ammonia (module M00531, complete in this genome)
Step 1: Nitrate => Nitrite. Nitrite + NAD+ + H2O <=> Nitrate + NADH + H+ (R00794, EC 1.7.1.1, 1.7.1.2). Catalysed by nitrate reductase (NAD(P)H): LACBIDRAFT_254066. Alternatively: Nitrite + NADP+ + H2O <=> Nitrate + NADPH + H+ (R00796, EC 1.7.1.2, 1.7.1.3). Catalysed by nitrate reductase (NAD(P)H): LACBIDRAFT_254066.
Step 2: Nitrite => Ammonia. Ammonia + 3 NAD+ + 2 H2O <=> Nitrite + 3 NADH + 3 H+ (R00787, EC 1.7.1.4). Catalysed by nitrite reductase (NAD(P)H): LACBIDRAFT_291348. Alternatively: Ammonia + 3 NADP+ + 2 H2O <=> Nitrite + 3 NADPH + 3 H+ (R00789, EC 1.7.1.4). Catalysed by nitrite reductase (NAD(P)H): LACBIDRAFT_291348.

## Further reactions
- Ammonia => L-Glutamine. ATP + L-Glutamate + Ammonia <=> ADP + Orthophosphate + L-Glutamine (R00253, EC 6.3.1.2). Catalysed by glutamine synthetase: LACBIDRAFT_183088, LACBIDRAFT_191578.
- L-Glutamate <=> Ammonia. L-Glutamate + NAD+ + H2O <=> 2-Oxoglutarate + Ammonia + NADH + H+ (R00243, EC 1.4.1.2). Catalysed by glutamate dehydrogenase: LACBIDRAFT_182694, LACBIDRAFT_309733.
- L-Glutamate <=> Ammonia. L-Glutamate + NADP+ + H2O <=> 2-Oxoglutarate + Ammonia + NADPH + H+ (R00248, EC 1.4.1.4). Catalysed by glutamate dehydrogenase (NADP+): LACBIDRAFT_292653.
- L-Glutamine => L-Glutamate. 2 L-Glutamate + NAD+ <=> L-Glutamine + 2-Oxoglutarate + NADH + H+ (R00093, EC 1.4.1.14). Catalysed by glutamate synthase (NADH): LACBIDRAFT_183838.
- CO2 => HCO3-. HCO3- + H+ <=> CO2 + H2O (R10092, EC 4.2.1.1). Catalysed by carbonic anhydrase: CAN2.2 (LACBIDRAFT_292325), LACBIDRAFT_310771.
- HCO3- + Cyanate => Carbamate. Cyanate + H+ + HCO3- <=> CO2 + Carbamate (R03546, EC 4.2.1.104). Catalysed by cyanate lyase: LACBIDRAFT_174676.
- 2-Nitropropane => Nitrite. Ethylnitronate + Oxygen + Reduced FMN <=> Acetaldehyde + Nitrite + FMN + H2O (R00025, EC 1.13.12.16). Catalysed by nitronate monooxygenase: LACBIDRAFT_191118, LACBIDRAFT_310141.

## Other genes on the map
- LbNrt (LACBIDRAFT_254042): nitrate/nitrite porter [K02575]

## Modules complete in this genome
- Assimilatory nitrate reduction, nitrate => ammonia (M00531)
